Protein biosynthesis > ribosome biogenesis > rRNA biosynthesis > post-transcriptional rRNA modification > pseudouridylation > H/ACA small nucleolar ribonucleoprotein (snoRNP) rRNA pseudouridylation complex > pseudouridine synthase component Nap57/CBF5
Zostera marina, MapMan bin assignment (PLAZA 5.0)

Identifier: 17.1.1.2.2.1.1
Parent bin: Protein biosynthesis > ribosome biogenesis > rRNA biosynthesis > post-transcriptional rRNA modification > pseudouridylation > H/ACA small nucleolar ribonucleoprotein (snoRNP) rRNA pseudouridylation complex

Genes assigned to this bin (1):
- Zosma05g08770
